Carbohydrate-active enzymes of one genome, by CAZy family (locus or protein name [GenBank protein]).
Glycoside Hydrolases (GH) in 39 proteins; GlycosylTransferases (GT) in 26 proteins; Polysaccharide Lyases (PL) in 2 proteins; Carbohydrate Esterases (CE) in 2 proteins; Carbohydrate-Binding Modules (CBM) in 16 proteins

GH1 (11): FOC63_01955 [QKI00372.1]; FOC63_10310 [QKI01880.1]; FOC63_08880 [QKI01618.1]; FOC63_04935 [QKI00888.1]; FOC63_09295 (AscB) [QKI01694.1]; FOC63_09390 [QKI01713.1]; FOC63_05090 (LacG) [QKI00919.1]; FOC63_06030 (AscB) [QKI01089.1]; FOC63_09525 (LacG) [QKI01737.1]; FOC63_01045 [QKI00193.1]; FOC63_10390 [QKI01896.1]
GH5+CBM65 (1): FOC63_05645 [QKI01015.1]
GH13 (4): FOC63_05140 [QKI00929.1]; FOC63_09495 [QKI01732.1]; FOC63_05135 (GtfA) [QKI00928.1]; FOC63_03505 (TreC) [QKI00667.1]
GH13+CBM26+CBM26 (1): FOC63_01110 [QKI00205.1]
GH23 (2): FOC63_01770 [QKI00335.1]; FOC63_09480 [QKI01729.1]
GH25 (2): FOC63_11155 [QKI02042.1]; FOC63_00600 [QKI00108.1]
GH25+CBM50+CBM50 (1): FOC63_06370 [QKI01153.1]
GH32 (1): FOC63_02140 [QKI00408.1]
GH36 (3): FOC63_07115 [QKI01281.1]; FOC63_04995 [QKI00900.1]; FOC63_05115 [QKI00924.1]
GH53+CBM61 (1): FOC63_05105 [QKI00922.1]
GH70 (1): FOC63_09575 [QKI01744.1]
GH73 (3): FOC63_10835 [QKI01982.1]; FOC63_05375 [QKI00970.1]; FOC63_07985 [QKI01445.1]
GH77 (1): FOC63_11280 (MalQ) [QKI02065.1]
GH170 (1): FOC63_10345 [QKI01887.1]
GHnc (1): FOC63_03800 [QKI00725.1]
GT1 (1): FOC63_09555 [QKI01741.1]
GT2 (6): FOC63_05825 [QKI01049.1]; FOC63_11205 [QKI02051.1]; FOC63_09890 [QKI01801.1]; FOC63_11165 [QKI02043.1]; FOC63_05830 [QKI01050.1]; FOC63_11190 [QKI02048.1]
GT2+GT32 (1): FOC63_09065 [QKI01654.1]
GT4 (5): FOC63_11210 [QKI02052.1]; FOC63_00925 [QKI00171.1]; FOC63_07895 (PelF) [QKI01427.1]; FOC63_00930 [QKI00172.1]; FOC63_09040 [QKI01649.1]
GT5 (1): FOC63_08215 (GlgA) [QKI01490.1]
GT8 (1): FOC63_09320 [QKI01699.1]
GT28 (1): FOC63_07150 [QKI01287.1]
GT35 (2): FOC63_11275 (GlgP) [QKI02064.1]; FOC63_08220 [QKI01491.1]
GT51 (3): FOC63_06405 [QKI01160.1]; FOC63_04800 [QKI00864.1]; FOC63_04570 [QKI00821.1]
GT119 (2): FOC63_00580 [QKI00104.1]; FOC63_00395 [QKI00071.1]
GT125 (1): FOC63_07510 [QKI02101.1]
GTnc (1): FOC63_09055 [QKI01652.1]
CE7 (1): FOC63_05015 [QKI00904.1]
CE9 (1): FOC63_05945 (NagA) [QKI01072.1]
CBM13+GH5 (1): FOC63_04970 [QKI00895.1]
CBM41+CBM41+GH13+CBM41+CBM41+CBM48+GH13 (1): FOC63_00315 [QKI00055.1]
CBM41+CBM48+GH13 (1): FOC63_08195 (PulA) [QKI01487.1]
CBM48+GH13 (1): FOC63_08200 (GlgB) [QKI02104.1]
CBM50 (2): FOC63_02605 [QKI00497.1]; FOC63_03805 [QKI00726.1]
CBM66+GH32+CBM66 (1): FOC63_04710 [QKI00847.1]
CBM107+CBM13+PL9 (1): FOC63_00905 [QKI00167.1]
CBM107+PL9 (1): FOC63_00915 [QKI00169.1]

Together, these records describe Streptococcus gallolyticus FDAARGOS_755.